A KEGG organism pathway
Organism: Chitinibacter bivalviorum (Prokaryotes > Bacteria > Betaproteobacteria > Chitinibacter)
Derived from the reference map by orthology, which does not show that the pathway is active here.

[Reactions]
(Z)-But-2-ene-1,2,3-tricarboxylate <=> (2S,3R)-3-Hydroxybutane-1,2,3-tricarboxylate. (2S,3R)-3-Hydroxybutane-1,2,3-tricarboxylate <=> (Z)-But-2-ene-1,2,3-tricarboxylate + H2O (R04425, EC 4.2.1.99). Catalysed by aconitate hydratase 2 / 2-methylisocitrate dehydratase: acnB (HQ393_04330).
(2S,3R)-3-Hydroxybutane-1,2,3-tricarboxylate <=> Succinate. (2S,3R)-3-Hydroxybutane-1,2,3-tricarboxylate <=> Pyruvate + Succinate (R00409, EC 4.1.3.30). Catalysed by isocitrate/methylisocitrate lyase: aceA (HQ393_00965).
Propanoyl-CoA <=> Propionyladenylate. Propionyladenylate + CoA <=> AMP + Propanoyl-CoA (R00926, EC 6.2.1.1). Catalysed by acetyl-CoA synthetase: acs (HQ393_00110).
Propionyladenylate <=> Propanoate. ATP + Propanoate <=> Diphosphate + Propionyladenylate (R01354, EC 6.2.1.1). Catalysed by acetyl-CoA synthetase: acs.
Propanoyl phosphate <=> Propanoyl-CoA. Propanoyl-CoA + Orthophosphate <=> Propanoyl phosphate + CoA (R00921, EC 2.3.1.8). Catalysed by phosphate acetyltransferase: HQ393_09560; phosphate acetyltransferase: pta (HQ393_12650).
2-Oxobutanoate <=> Propanoyl-CoA. 2-Oxobutanoate + CoA <=> Propanoyl-CoA + Formate (R06987, EC 2.3.1.54). Catalysed by formate C-acetyltransferase: pflB (HQ393_04395).
Enzyme N6-(dihydrolipoyl)lysine => Enzyme N6-(lipoyl)lysine. Enzyme N6-(dihydrolipoyl)lysine + NAD+ <=> Enzyme N6-(lipoyl)lysine + NADH + H+ (R07618, EC 1.8.1.4). Catalysed by dihydrolipoyl dehydrogenase: lpdA (HQ393_00310), lpdA (HQ393_03005).
Propanoate <=> Propanoyl phosphate. ATP + Propanoate <=> ADP + Propanoyl phosphate (R01353, EC 2.7.2.1). Catalysed by acetate kinase: HQ393_13440.
Acetyl-CoA => Malonyl-CoA. ATP + Acetyl-CoA + HCO3- <=> ADP + Orthophosphate + Malonyl-CoA (R00742, EC 6.4.1.2). Catalysed by acetyl-CoA carboxylase, biotin carboxylase subunit: accC (HQ393_01870); acetyl-CoA carboxylase carboxyl transferase subunit alpha: HQ393_02145; acetyl-CoA carboxylase carboxyl transferase subunit beta: HQ393_05290; acetyl-CoA carboxylase biotin carboxyl carrier protein: HQ393_01875.
Succinate <=> Succinyl-CoA. ATP + Succinate + CoA <=> ADP + Orthophosphate + Succinyl-CoA (R00405, EC 6.2.1.5). Catalysed by succinyl-CoA synthetase alpha subunit: sucD (HQ393_03015); succinyl-CoA synthetase beta subunit: sucC (HQ393_03010).
Methylglyoxal => Hydroxyacetone. Methylglyoxal + NADPH + H+ <=> Hydroxyacetone + NADP+ (R02528, EC 1.1.1.-). Catalysed by NADP-dependent alcohol dehydrogenase: HQ393_01855, HQ393_14620.

This pathway is Propanoate metabolism - Chitinibacter bivalviorum.
KEGG pathway chiz00640
Class: Metabolism > Carbohydrate metabolism
